EMBL GEMs Prosthecomicrobium hirschii 16: Vitamins and Cofactor Biosynthesis
Organism: Prosthecomicrobium hirschii 16
8 reactions and 6 genes.
The model file names no subsystems; reactions are grouped by the subsystem or pathway that their identifiers have in BiGG, VMH, KEGG or MetaCyc, so a group may be only a fragment of its pathway.

1. Acyl Carrier Protein Synthase (ACPS), EC 3.6.1.-
   CoA + H2O → 2 H+ + Pantetheine 4'-phosphate + Adenosine 3',5'-bisphosphate  (cytosol)
   Genes: WP_083463473.1

2. Hydroxymethylpyrimidine kinase (CTP) (HMPK2)
   4-Amino-5-hydroxymethyl-2-methylpyrimidine + CTP → 4-Amino-2-methyl-5-phosphomethylpyrimidine + CDP + H+  (cytosol)
   Genes: WP_054360949.1

3. Hydroxymethylpyrimidine kinase (UTP) (HMPK3)
   4-Amino-5-hydroxymethyl-2-methylpyrimidine + UTP → 4-Amino-2-methyl-5-phosphomethylpyrimidine + H+ + UDP  (cytosol)
   Genes: WP_054360949.1

4. Hydroxymethylpyrimidine kinase (GTP) (HMPK4)
   4-Amino-5-hydroxymethyl-2-methylpyrimidine + GTP → 4-Amino-2-methyl-5-phosphomethylpyrimidine + GDP + H+  (cytosol)
   Genes: WP_054360949.1

5. 5,10-methylenetetrahydrofolate reductase (FADH2) (MTHFR), EC 1.7.99.5
   FADH2 + H+ + 5,10-Methylenetetrahydrofolate → 5-Methyltetrahydrofolate + FAD  (cytosol)
   Genes: WP_054357612.1

6. Phosphopantothenate-cysteine ligase (PPNCL), EC 6.3.2.5
   D-4'-Phosphopantothenate + CTP + L-Cysteine → N-((R)-4-Phosphopantothenoyl)-L-cysteine + CDP + H+ + Phosphate  (cytosol)
   Genes: WP_054362009.1

7. Oxygen Independent coproporphyrinogen-III oxidase (CPPPGOAN2)
   2 S-Adenosyl-L-methionine + Coproporphyrinogen III + 2 NADPH + 2 Ferredoxin (oxidized form 4:2) → 2 CO2 + 2 5'-Deoxyadenosine + 2 H+ + 2 L-Methionine + 2 NADP+ + Protoporphyrinogen IX + 2 Ferredoxin (reduced form 4:2)  (cytosol)
   Genes: WP_054359263.1

8. 2C-methyl-D-erythritol 2,4 cyclodiphosphate dehydratase (MECDPDH4)
   2-C-methyl-D-erythritol 2,4-cyclodiphosphate + H+ + Ferredoxin (reduced form 4:2) → 1-hydroxy-2-methyl-2-(E)-butenyl 4-diphosphate + H2O + Ferredoxin (oxidized form 4:2)  (cytosol)
   Genes: WP_054359816.1

Genes: WP_083463473.1, WP_054359263.1, WP_054360949.1, WP_054359816.1, WP_054357612.1, WP_054362009.1